Siroheme biosynthesis in Propionispora vibrioides

Class: Porphyrin-containing compound metabolism. Proteins placed by automatic annotation (unreviewed entries).

Sub-pathway: sirohydrochlorin from precorrin-2
Step 1 of 1: precorrin-2 dehydrogenase (EC 1.3.1.76). Genes: SAMN04490178_11153 (A0A1H8VEW0)
  precorrin-2 + NAD(+) = sirohydrochlorin + NADH + 2 H(+) [RHEA:15613]
